Glutathione biosynthesis in Anopheles christyi

Class: Sulfur metabolism. Proteins placed by automatic annotation (unreviewed entries).

Sub-pathway: glutathione from L-cysteine and L-glutamate
Step 1 of 2: glutamate--cysteine ligase (EC 6.3.2.2). Genes: ACHR001538 (A0A182JSQ6)
  L-cysteine + L-glutamate + ATP = gamma-L-glutamyl-L-cysteine + ADP + phosphate + H(+) [RHEA:13285]
Step 2 of 2: glutathione synthase (EC 6.3.2.3). Genes: ACHR009897 (A0A182KGK9)
  gamma-L-glutamyl-L-cysteine + glycine + ATP = glutathione + ADP + phosphate + H(+) [RHEA:13557]

Not placed at a step:
Other members. Genes: ACHR000859 (A0A182JQS7)
